Organism: Cenchrus purpureus
Source: MapMan bin assignment (PLAZA 5.0)

Ubiquitin adaptor protein (20):
GWHGAORA002605, GWHGAORA003308, GWHGAORA011039, GWHGAORA013860, GWHGAORA016189, GWHGAORA023652, GWHGAORA028516, GWHGAORA031131, GWHGAORA034321, GWHGAORA035486, GWHGAORA035491, GWHGAORA037553, GWHGAORA038272, GWHGAORA040641, GWHGAORA040666, GWHGAORA042591, GWHGAORA045302, GWHGAORA052658, GWHGAORA060340, GWHGAORA064100

Deubiquitination (11):
GWHGAORA033600, GWHGAORA032171, GWHGAORA018456, GWHGAORA042251, GWHGAORA044211, GWHGAORA041577, GWHGAORA041269, GWHGAORA044220, GWHGAORA043521, GWHGAORA036969, GWHGAORA052157

MapMan bin: Vesicle trafficking > endocytic trafficking > ubiquitylated cargo adaptation
Identifier: 22.4.3
Parent bin: Vesicle trafficking > endocytic trafficking
Child terms with annotated genes: Vesicle trafficking > endocytic trafficking > ubiquitylated cargo adaptation > ubiquitin adaptor protein (TOL) (20); Vesicle trafficking > endocytic trafficking > ubiquitylated cargo adaptation > cargo deubiquitination (11)
